A KEGG organism pathway
Organism: Paucilactobacillus hokkaidonensis (Prokaryotes > Bacteria > Bacilli > Paucilactobacillus)
Genes are placed on KEGG's reference pathway by orthology. The organism may not use every step.
Only part of this genome's gene assignments is listed here.

## Reactions
* Propanoyl phosphate <=> Propanoyl-CoA. Propanoyl-CoA + Orthophosphate <=> Propanoyl phosphate + CoA (R00921, EC 2.3.1.8). Catalysed by phosphate acetyltransferase: pta (LOOC260_116570).
* Enzyme N6-(dihydrolipoyl)lysine => Enzyme N6-(lipoyl)lysine. Enzyme N6-(dihydrolipoyl)lysine + NAD+ <=> Enzyme N6-(lipoyl)lysine + NADH + H+ (R07618, EC 1.8.1.4). Catalysed by dihydrolipoyl dehydrogenase: pdhD (LOOC260_113440).
* Propanoate <=> Propanoyl-CoA. Acetyl-CoA + Propanoate <=> Acetate + Propanoyl-CoA (R00928, EC 2.8.3.1). Catalysed by propionate CoA-transferase: LOOC260_120300.
* Propanoate <=> Propanoyl phosphate. ATP + Propanoate <=> ADP + Propanoyl phosphate (R01353, EC 2.7.2.1). Catalysed by acetate kinase: ackA (LOOC260_114980).
* Acetyl-CoA => Malonyl-CoA. ATP + Acetyl-CoA + HCO3- <=> ADP + Orthophosphate + Malonyl-CoA (R00742, EC 6.4.1.2). Catalysed by acetyl-CoA carboxylase, biotin carboxylase subunit: accC (LOOC260_104380), accC (LOOC260_200610); acetyl-CoA carboxylase carboxyl transferase subunit alpha: accA (LOOC260_104400), accA (LOOC260_200630); acetyl-CoA carboxylase carboxyl transferase subunit beta: accD (LOOC260_104390), accD (LOOC260_200620); acetyl-CoA carboxylase biotin carboxyl carrier protein: accB (LOOC260_104370), accB (LOOC260_200590).
* 2-Hydroxybutanoic acid <=> 2-Oxobutanoate. 2-Hydroxybutanoic acid + NAD+ <=> 2-Oxobutanoate + NADH + H+ (R01000, EC 1.1.1.27). Catalysed by L-lactate dehydrogenase: ldhL (LOOC260_104000), hicD (LOOC260_115810), hicD (LOOC260_115820), LOOC260_116780.
* Propanal => Propane-1-ol. Propane-1-ol + NAD+ <=> Propanal + NADH + H+ (R02377, EC 1.1.1.202). Catalysed by 1,3-propanediol dehydrogenase: LOOC260_121170.
* (S)-Lactate <=> Lactoyl-CoA. Lactoyl-CoA + Propanoate <=> (S)-Lactate + Propanoyl-CoA (R01449, EC 2.8.3.1). Catalysed by propionate CoA-transferase: LOOC260_120300.

This pathway is Propanoate metabolism - Paucilactobacillus hokkaidonensis.
KEGG pathway lho00640
Class: Metabolism > Carbohydrate metabolism
